Organism: Tulasnella calospora MUT 4182. Proteins placed by automatic annotation (unreviewed entries).

Other members. Genes: M407DRAFT_244845 (A0A0C3LPB6), M407DRAFT_16021 (A0A0C3PY78), M407DRAFT_82368 (A0A0C3Q7Z3)

Pathway: pyridoxal 5'-phosphate salvage (cofactor metabolism) in Tulasnella calospora MUT 4182.
